5-methoxycarbonylmethyl-2-thiouridine-tRNA biosynthesis in Sesamum indicum

Class: tRNA modification. Proteins placed by automatic annotation (unreviewed entries).

Member: molybdopterin-synthase adenylyltransferase (EC 2.7.7.80); molybdopterin synthase sulfurtransferase (EC 2.8.1.11). Genes: LOC105170538 (A0A6I9TZW6)
  [molybdopterin-synthase sulfur-carrier protein]-C-terminal Gly-Gly + ATP + H(+) = [molybdopterin-synthase sulfur-carrier protein]-C-terminal Gly-Gly-AMP + diphosphate [RHEA:43616]
  [molybdopterin-synthase sulfur-carrier protein]-C-terminal Gly-Gly-AMP + S-sulfanyl-L-cysteinyl-[cysteine desulfurase] + AH2 = [molybdopterin-synthase sulfur-carrier protein]-C-terminal-Gly-aminoethanethioate + L-cysteinyl-[cysteine desulfurase] + A + AMP + 2 H(+) [RHEA:48612]
Member: tRNA carboxymethyluridine synthase (EC 2.3.1.311). Genes: LOC105166371 (A0A6I9TIP4)
  uridine(34) in tRNA + acetyl-CoA + S-adenosyl-L-methionine + H2O = 5-(carboxymethyl)uridine(34) in tRNA + 5'-deoxyadenosine + L-methionine + CoA + 2 H(+) [RHEA:61020]
Other members. Genes: LOC105159759 (A0A6I9SY22), LOC105159378 (A0A6I9SYM7), LOC105161126 (A0A6I9T0Z2), LOC105162549 (A0A6I9T9E7), LOC105176375 (A0A6I9U916), LOC105176537 (A0A6I9U9L4), LOC105177935 (A0A6I9UH55), LOC105177607 (A0A6I9UJI5)
